Glycerolipid metabolism in Dorea sp. CAG:105 (metagenomic species pangenome msp_0604)
Subsystem of Gut microbiome atlas model msp_0604, a genome-scale metabolic model of Dorea sp. CAG:105 (metagenomic species pangenome msp_0604). It holds 15 reactions.
The model file names no subsystems; reactions are grouped by the subsystem or pathway that their identifiers have in BiGG, VMH, KEGG or MetaCyc, so a group may be only a fragment of its pathway.

1. ATP:glycerone phosphotransferase (rxn00744), EC 2.7.1.29
   ATP + Glycerone → ADP + Glycerone-phosphate  (cytosol)

2. Glycerol:NAD+ oxidoreductase (rxn00762), EC 1.1.1.6
   NADH + H+ + Glycerone → NAD + Glycerol  (cytosol)

3. ATP:glycerol 3-phosphotransferase (rxn00615), EC 2.7.1.30
   ATP + Glycerol → ADP + Glycerol-3-phosphate  (cytosol)

4. acyl-CoA:sn-glycerol-3-phosphate 1-O-acyltransferase (rxn05901), EC 2.3.1.15
   Glycerol-3-phosphate + Acyl-CoA → CoA + 1-Acyl-sn-glycerol 3-phosphate  (cytosol)

5. 1-acylglycerol-3-phosphate O-acyltransferase (rxn06140), EC 2.3.1.51
   1-Acyl-sn-glycerol 3-phosphate + Acyl-CoA → CoA + 1,2-diacyl-sn-glycerol 3-phosphate  (cytosol)

6. Glycerol:NAD+ oxidoreductase (rxn00763), EC 1.1.1.1, 1.1.1.2, 1.1.1.21, 1.1.1.72
   NADH + H+ + D-Glyceraldehyde → NAD + Glycerol  (cytosol)

7. Glycerol:NADP+ 2-oxidoreductase (rxn00764), EC 1.1.1.156
   NADPH + H+ + Glycerone → NADP + Glycerol  (cytosol)

8. Glycerol:NADP+ oxidoreductase (rxn00765), EC 1.1.1.1, 1.1.1.2, 1.1.1.21, 1.1.1.72
   NADPH + H+ + D-Glyceraldehyde → NADP + Glycerol  (cytosol)

9. Glycerol-ester acylhydrolase (rxn00983), EC 3.1.1.23, 3.1.1.79
   H2O + Glyceride → Carboxylic acid + H+ + Glycerol  (cytosol)

10. D-Glyceraldehyde:NAD+ oxidoreductase (rxn01286), EC 1.2.1.3
   H2O + NAD + D-Glyceraldehyde → NADH + 2 H+ + Glycerate  (cytosol)

11. propane-1,3-diol:NAD+ 1-oxidoreductase (rxn02235), EC 1.1.1.202
   NADH + H+ + 3-Hydroxypropanal → NAD + 1,3-Propanediol  (cytosol)

12. Phosphatidylglycerol:membrane-derived-oligosaccharide-D-glucose (rxn06850), EC 2.7.8.20
   Phosphatidylglycerol + Diglucosyl-diacylglycerol ⇌ 1,2-Diacyl-sn-glycerol + Glycerophosphoglycoglycerolipid  (cytosol)

13. ATP:1,2-diacylglycerol 3-phosphotransferase (rxn06139), EC 2.7.1.107
   ATP + 1,2-Diacyl-sn-glycerol → ADP + 1,2-diacyl-sn-glycerol 3-phosphate  (cytosol)

14. UDP-sulfoquinovose:diacylglycerol alpha-D-sulfoquinovosyltransferase (rxn07172), EC 2.4.1.-
   UDP-6-sulfoquinovose + 1,2-Diacyl-sn-glycerol ⇌ UDP + SQDG  (cytosol)

15. Digalactosyl-diacylglycerol galactohydrolase (rxn11609), EC 3.2.1.22
   H2O + DGDG → Galactose + MGDG  (cytosol)